Glycine biosynthesis in Desulfovibrio legallii

Class: Amino-acid biosynthesis. Proteins placed by automatic annotation (unreviewed entries).

Sub-pathway: glycine from L-serine
Step 1 of 1: glycine hydroxymethyltransferase (EC 2.1.2.1). Genes: glyA (SAMN05192586_11119, A0A1G7NB62), glyA (EB812_01405, A0A6H3FCY3)
  (6R)-5,10-methylene-5,6,7,8-tetrahydrofolate + glycine + H2O = (6S)-5,6,7,8-tetrahydrofolate + L-serine [RHEA:15481]
